1359168.3 (emmamglass/ProbioticsAndWomensHealth): Pantothenate and CoA biosynthesis
Organism: Orientia chuto str. Dubai
6 reactions and 2 genes.
The model file names no subsystems; reactions are grouped by the subsystem or pathway that their identifiers have in BiGG, VMH, KEGG or MetaCyc, so a group may be only a fragment of its pathway.
The model names genes by KEGG entries, such as ott:OTT_0260. These are probably homologs, not this organism's own genes.

1. CoA:apo-[acyl-carrier-protein] pantetheinephosphotransferase, EC 2.7.8.-, 2.7.8.7
   apo-ACP + CoA <=> Adenosine 3-5-bisphosphate + ACP  (cytosol)
   Genes: ott:OTT_0260

2. Dephospho-Coa Kinase, EC 2.7.1.24
   Dephospho-CoA + ATP => ADP + CoA + H+  (cytosol)
   Genes: tli:Tlie_1173

3. Dephospho-CoA nucleotidohydrolase, EC 3.6.1.9
   H2O + Dephospho-CoA <=> Phosphopantetheine + AMP + 2 H+  (cytosol)

4. ATP:pantothenate 4'-phosphotransferase, EC 2.7.1.33
   ATP + PAN <=> ADP + H+ + 4-phosphopantothenate  (cytosol)

5. (R)-4'-Phosphopantothenate:L-cysteine ligase, EC 6.3.2.5, 6.3.2.51
   4-phosphopantothenate + ATP + L-Cysteine => (R)-4'-Phosphopantothenoyl-L-cysteine + PPi + AMP + 2 H+  (cytosol)

6. N-[(R)-4'-Phosphopantothenoyl]-L-cysteine carboxy-lyase, EC 4.1.1.36
   (R)-4'-Phosphopantothenoyl-L-cysteine + H+ => CO2 + Phosphopantetheine  (cytosol)